MapMan bin: Multi-process regulation > TOR (Target Of Rapamycin) signalling > TOR kinase substrates
Species: Setaria italica
Database: MapMan bin assignment (PLAZA 5.0)
Identifier: 27.10.2
Parent bin: Multi-process regulation > TOR (Target Of Rapamycin) signalling
Child terms with annotated genes: Multi-process regulation > TOR (Target Of Rapamycin) signalling > TOR kinase substrates > TOR-dependent ribosomal protein S6 kinase (S6K) (2); Multi-process regulation > TOR (Target Of Rapamycin) signalling > TOR kinase substrates > S6K-dependent protein translation regulator (MRF) (3)

Multi-process regulation > TOR (Target Of Rapamycin) signalling > TOR kinase substrates > TOR-dependent ribosomal protein S6 kinase (S6K) (2):
- Seita.2G434500
- Seita.9G414100

Multi-process regulation > TOR (Target Of Rapamycin) signalling > TOR kinase substrates > S6K-dependent protein translation regulator (MRF) (3):
- Seita.6G081700
- Seita.7G141900
- Seita.9G486500
